Organism: Bisbaumannia pacifica. Proteins placed by automatic annotation (unreviewed entries).

Member: ureidoglycolate lyase (EC 4.3.2.3). Genes: allA (HPA02_20270, A0A510X8M0)
  (S)-ureidoglycolate = urea + glyoxylate [RHEA:11304]

Pathway: (S)-allantoin degradation (nitrogen metabolism) in Bisbaumannia pacifica.
